cell > motility > eukaryotes > axonemal dyneins > inner arm;cell > motility > eukaryotes > axonemal dyneins
Chlamydomonas reinhardtii, MapMan bin assignment (MapMan 3, JGI v5.5)

Parent bin: cell > motility > eukaryotes > axonemal dyneins > inner arm;cell > motility > eukaryotes
Child terms with annotated genes: cell > motility > eukaryotes > axonemal dyneins > inner arm;cell > motility > eukaryotes > axonemal dyneins > outer arm (2)

cell > motility > eukaryotes > axonemal dyneins > inner arm;cell > motility > eukaryotes > axonemal dyneins > outer arm (2):
CHLRE_12g506000v5, CHLRE_12g536550v5
